A KEGG organism pathway
Organism: Pseudoxanthomonas winnipegensis (Prokaryotes > Bacteria > other Gammaproteobacteria > Pseudoxanthomonas)
Projected from a reference pathway through KEGG orthologs, so not all of it need apply to this organism.

## Reaction sequence 1
(1) Sulfate <=> Adenylyl sulfate. ATP + Sulfate <=> Diphosphate + Adenylyl sulfate (R00529, EC 2.7.7.4). Catalysed by bifunctional enzyme CysN/CysC: cysN (MWN52_04075); sulfate adenylyltransferase subunit 2: cysD (MWN52_04070).
(2) Adenylyl sulfate => 3'-Phosphoadenylyl sulfate. ATP + Adenylyl sulfate <=> ADP + 3'-Phosphoadenylyl sulfate (R00509, EC 2.7.1.25). Catalysed by bifunctional enzyme CysN/CysC: cysN.
(3) 3'-Phosphoadenylyl sulfate => Sulfite. Thioredoxin + 3'-Phosphoadenylyl sulfate <=> Thioredoxin disulfide + Sulfite + Adenosine 3',5'-bisphosphate (R02021, EC 1.8.4.8). Catalysed by phosphoadenosine phosphosulfate reductase: MWN52_04055.
(4) Sulfite <=> Hydrogen sulfide. Hydrogen sulfide + 3 NADP+ + 3 H2O <=> Sulfite + 3 NADPH + 3 H+ (R00858, EC 1.8.1.2). Catalysed by sulfite reductase (NADPH) flavoprotein alpha-component: MWN52_04065, MWN52_09570, MWN52_12670; sulfite reductase (NADPH) hemoprotein beta-component: cysI (MWN52_04060).

## Reaction sequence 2 (genes listed for only part of it)
(1) S,S-Dimethyl-beta-propiothetin => 3-(Methylthio)propanoate. Reaction R10333. No gene is listed for this step.
(2) 3-(Methylthio)propanoate => 3-(Methylthio)propanoyl-CoA. ATP + 3-(Methylthio)propanoate + CoA <=> AMP + Diphosphate + 3-(Methylthio)propanoyl-CoA (R10820, EC 6.2.1.44). Catalysed by 3-(methylthio)propionyl---CoA ligase: MWN52_05515.
(3) 3-(Methylthio)propanoyl-CoA => 3-(Methylthio)acryloyl-CoA. 3-(Methylthio)propanoyl-CoA + Acceptor <=> 3-(Methylthio)acryloyl-CoA + Reduced acceptor (R11130, EC 1.3.99.41). Catalysed by 3-(methylsulfanyl)propanoyl-CoA dehydrogenase: MWN52_13210.
(4) 3-(Methylthio)acryloyl-CoA => Methanethiol + Acetaldehyde. Reaction R10936. No gene is listed for this step.

## Further reactions
* O-Acetyl-L-serine + Hydrogen sulfide => L-Cysteine. O-Acetyl-L-serine + Hydrogen sulfide <=> L-Cysteine + Acetate (R00897, EC 2.5.1.47). Catalysed by cysteine synthase: cysK (MWN52_03995), MWN52_16530.
* 3'-Phosphoadenylyl sulfate => Adenylyl sulfate. 3'-Phosphoadenylyl sulfate + H2O <=> Adenylyl sulfate + Orthophosphate (R00508, EC 3.1.3.7). Catalysed by 3'(2'), 5'-bisphosphate nucleotidase: cysQ (MWN52_06885).
* O-Succinyl-L-homoserine + Hydrogen sulfide => Succinate + L-Homocysteine. O-Succinyl-L-homoserine + Hydrogen sulfide <=> L-Homocysteine + Succinate (R01288, EC 2.5.1.48). Catalysed by cystathionine gamma-synthase: MWN52_14505.
* Thiosulfate => Sulfite. Thiosulfate + Cyanide ion <=> Sulfite + Thiocyanate (R01931, EC 2.8.1.1). Catalysed by thiosulfate/3-mercaptopyruvate sulfurtransferase: MWN52_07260.
* L-Homoserine => O-Succinyl-L-homoserine. Succinyl-CoA + L-Homoserine <=> CoA + O-Succinyl-L-homoserine (R01777, EC 2.3.1.46). Catalysed by homoserine O-acetyltransferase/O-succinyltransferase: MWN52_08235, MWN52_14510.

## Other genes on the map
* MWN52_05580: sulfate ABC transporter substrate-binding protein [K23163]
* cysT (MWN52_05585): sulfate ABC transporter permease subunit CysT [K02046]
* cysW (MWN52_05590): sulfate ABC transporter permease subunit CysW [K02047]
* MWN52_05595: sulfate/molybdate ABC transporter ATP-binding protein [K02045; EC 7.3.2.3]
* MWN52_04775: ABC transporter substrate-binding protein [K15553]
* MWN52_04785: ABC transporter permease [K15554]
* MWN52_01075: ABC transporter permease subunit [K15554]
* MWN52_04780: ABC transporter ATP-binding protein [K15555; EC 7.6.2.14]

Name of this pathway: Sulfur metabolism - Pseudoxanthomonas winnipegensis
KEGG pathway pwi00920
Class: Metabolism > Energy metabolism

Sulfur is an essential element for life and the metabolism of organic sulfur compounds plays an important role in the global sulfur cycle. Sulfur occurs in various oxidation states ranging from +6 in sulfate to -2 in sulfide (H2S). Sulfate reduction can occur in both an energy consuming assimilatory pathway and an energy producing dissimilatory pathway. The assimilatory pathway, which is found in a wide range of organisms, produces reduced sulfur compounds for the biosynthesis of S-containing amino acids and does not lead to direct excretion of sulfide. In the dissimilatory pathway, which is restricted to obligatory anaerobic bacterial and archaeal lineages, sulfate (or sulfur) is the terminal electron acceptor of the respiratory chain producing large quantities of inorganic sulfide. Both pathways start from the activation of sulfate by reaction with ATP to form adenylyl sulfate (APS). In the assimilatory pathway APS is converted to 3'-phosphoadenylyl sulfate (PAPS) and then reduced to sulfite, and sulfite is further reduced to sulfide by the assimilatory sulfite reductase. In the dissimilatory pathway APS is directly reduced to sulfite, and sulfite is further reduced to sulfide by the dissimilatory sulfite reductase. The capacity for oxidation of sulfur is quite widespread among bacteria and archaea, comprising phototrophs and chemolithoautotrophs. The SOX (sulfur-oxidation) system is a well-known sulfur oxidation pathway and is found in both photosynthetic and non-photosynthetic sulfur-oxidizing bacteria. Green sulfur bacteria and purple sulfur bacteria carry out anoxygenic photosynthesis with reduced sulfur compounds such as sulfide and elemental sulfur, as well as thiosulfate (in some species with the SOX system), as the electron donor for photoautotrophic growth. In some chemolithoautotrophic sulfur oxidizers (such as Thiobacillus denitrificans), it has been suggested that dissimilatory sulfur reduction enzymes operate in the reverse direction, forming a sulfur oxidation pathway from sulfite to APS and then to sulfate.

## Modules complete in this genome
* Assimilatory sulfate reduction, sulfate => H2S (M00176)
